A KEGG organism pathway
Organism: Adhaeribacter swui (Prokaryotes > Bacteria > Bacteroidota > Adhaeribacter)
The steps and any description are KEGG's general ones. This genome's genes are matched to them by orthology.

[Reaction sequence 1]
(1) Acetyl-CoA + Oxaloacetate <=> Citrate. Citrate + CoA <=> Acetyl-CoA + H2O + Oxaloacetate (R00351, EC 2.3.3.1). Catalysed by citrate synthase: HUW51_23235.
(2) Citrate <=> Isocitrate. Citrate <=> cis-Aconitate + H2O (R01325, EC 4.2.1.3). Catalysed by aconitate hydratase: HUW51_01295. Then: Isocitrate <=> cis-Aconitate + H2O (R01900, EC 4.2.1.3). Catalysed by aconitate hydratase: HUW51_01295. Alternatively: Citrate <=> Isocitrate (R01324, EC 4.2.1.3). Catalysed by aconitate hydratase: HUW51_01295.
(3) Isocitrate => 2-Oxoglutarate. Isocitrate + NADP+ <=> Oxalosuccinate + NADPH + H+ (R01899, EC 1.1.1.42). Catalysed by isocitrate dehydrogenase: HUW51_22165. Then: Oxalosuccinate <=> 2-Oxoglutarate + CO2 (R00268, EC 1.1.1.42). Catalysed by isocitrate dehydrogenase: HUW51_22165. Alternatively: Isocitrate + NADP+ <=> 2-Oxoglutarate + CO2 + NADPH + H+ (R00267, EC 1.1.1.42). Catalysed by isocitrate dehydrogenase: HUW51_22165. Alternatively: Isocitrate + NAD+ <=> 2-Oxoglutarate + CO2 + NADH + H+ (R00709, EC 1.1.1.41). Catalysed by isocitrate dehydrogenase (NAD+): HUW51_17230.
(4) 2-Oxoglutarate + Enzyme N6-(lipoyl)lysine => [Dihydrolipoyllysine-residue succinyltransferase] S-succinyldihydrolipoyllysine. 2-Oxoglutarate + Thiamin diphosphate <=> 3-Carboxy-1-hydroxypropyl-ThPP + CO2 (R00621, EC 1.2.4.2). Catalysed by 2-oxoglutarate dehydrogenase E1 component: HUW51_12800. Then: 3-Carboxy-1-hydroxypropyl-ThPP + Enzyme N6-(lipoyl)lysine <=> [Dihydrolipoyllysine-residue succinyltransferase] S-succinyldihydrolipoyllysine + Thiamin diphosphate (R03316, EC 1.2.4.2). Catalysed by 2-oxoglutarate dehydrogenase E1 component: HUW51_12800. Alternatively: 2-Oxoglutarate + Enzyme N6-(lipoyl)lysine <=> [Dihydrolipoyllysine-residue succinyltransferase] S-succinyldihydrolipoyllysine + CO2 (R01700, EC 1.2.4.2). Catalysed by 2-oxoglutarate dehydrogenase E1 component: HUW51_12800.
(5) [Dihydrolipoyllysine-residue succinyltransferase] S-succinyldihydrolipoyllysine <=> Succinyl-CoA + Enzyme N6-(dihydrolipoyl)lysine. Succinyl-CoA + Enzyme N6-(dihydrolipoyl)lysine <=> CoA + [Dihydrolipoyllysine-residue succinyltransferase] S-succinyldihydrolipoyllysine (R02570, EC 2.3.1.61). Catalysed by 2-oxoglutarate dehydrogenase E2 component (dihydrolipoamide succinyltransferase): HUW51_04100, odhB (HUW51_12795).
(6) Enzyme N6-(dihydrolipoyl)lysine <=> Enzyme N6-(lipoyl)lysine. Enzyme N6-(dihydrolipoyl)lysine + NAD+ <=> Enzyme N6-(lipoyl)lysine + NADH + H+ (R07618, EC 1.8.1.4). Catalysed by dihydrolipoyl dehydrogenase: lpdA (HUW51_02295), lpdA (HUW51_12785).
(7) Succinyl-CoA <=> Succinate. ATP + Succinate + CoA <=> ADP + Orthophosphate + Succinyl-CoA (R00405, EC 6.2.1.5). Catalysed by succinyl-CoA synthetase alpha subunit: sucD (HUW51_23785); succinyl-CoA synthetase beta subunit: sucC (HUW51_16790).
(8) Succinate <=> Fumarate. Quinone + Succinate <=> Hydroquinone + Fumarate (R02164, EC 1.3.5.1). Catalysed by succinate dehydrogenase flavoprotein subunit: HUW51_01340; succinate dehydrogenase iron-sulfur subunit: HUW51_01345; succinate dehydrogenase cytochrome b subunit: HUW51_01335.
(9) Fumarate <=> (S)-Malate. (S)-Malate <=> Fumarate + H2O (R01082, EC 4.2.1.2). Catalysed by fumarate hydratase, class II: fumC (HUW51_08190).
(10) (S)-Malate => Oxaloacetate. (S)-Malate + NAD+ <=> Oxaloacetate + NADH + H+ (R00342, EC 1.1.1.37). Catalysed by malate dehydrogenase: mdh (HUW51_06375). Alternatively: (S)-Malate + Quinone <=> Oxaloacetate + Hydroquinone (R00361, EC 1.1.5.4). Catalysed by malate dehydrogenase (quinone): HUW51_23195.

[Reaction sequence 2]
(1) Pyruvate + Thiamin diphosphate => 2-(alpha-Hydroxyethyl)thiamine diphosphate. Pyruvate + Thiamin diphosphate <=> 2-(alpha-Hydroxyethyl)thiamine diphosphate + CO2 (R00014, EC 1.2.4.1). Catalysed by pyruvate dehydrogenase E1 component subunit alpha: pdhA (HUW51_07345); pyruvate dehydrogenase E1 component subunit beta: HUW51_20570.
(2) 2-(alpha-Hydroxyethyl)thiamine diphosphate + Enzyme N6-(lipoyl)lysine <=> [Dihydrolipoyllysine-residue acetyltransferase] S-acetyldihydrolipoyllysine + Thiamin diphosphate (R03270, EC 1.2.4.1). Catalysed by pyruvate dehydrogenase E1 component subunit alpha: pdhA; pyruvate dehydrogenase E1 component subunit beta: HUW51_20570.
(3) [Dihydrolipoyllysine-residue acetyltransferase] S-acetyldihydrolipoyllysine <=> Acetyl-CoA + Enzyme N6-(dihydrolipoyl)lysine. Acetyl-CoA + Enzyme N6-(dihydrolipoyl)lysine <=> CoA + [Dihydrolipoyllysine-residue acetyltransferase] S-acetyldihydrolipoyllysine (R02569, EC 2.3.1.12). Catalysed by pyruvate dehydrogenase E2 component (dihydrolipoyllysine-residue acetyltransferase): HUW51_18015.
  Alternative to steps 1-3: Pyruvate => Acetyl-CoA. Pyruvate + CoA + NAD+ <=> Acetyl-CoA + CO2 + NADH + H+ (R00209, EC 1.2.1.104). Catalysed by pyruvate dehydrogenase E1 component subunit alpha: pdhA; pyruvate dehydrogenase E1 component subunit beta: HUW51_20570; dihydrolipoyl dehydrogenase: lpdA; pyruvate dehydrogenase E2 component (dihydrolipoyllysine-residue acetyltransferase): HUW51_18015.
(4) Enzyme N6-(dihydrolipoyl)lysine <=> Enzyme N6-(lipoyl)lysine. Reaction R07618 (lpdA), as in step 6 of reaction sequence 1.

[Compounds on the reference map, across all species]
Pyruvate; Acetyl-CoA; 2-Oxoglutarate; Oxaloacetate; Succinate; Thiamin diphosphate; Phosphoenolpyruvate; Succinyl-CoA; Fumarate; (S)-Malate; Citrate; Isocitrate; cis-Aconitate; 2-(alpha-Hydroxyethyl)thiamine diphosphate; Oxalosuccinate; 3-Carboxy-1-hydroxypropyl-ThPP; Enzyme N6-(lipoyl)lysine; Enzyme N6-(dihydrolipoyl)lysine; [Dihydrolipoyllysine-residue succinyltransferase] S-succinyldihydrolipoyllysine; [Dihydrolipoyllysine-residue acetyltransferase] S-acetyldihydrolipoyllysine

The pathway described above: Citrate cycle (TCA cycle) - Adhaeribacter swui
KEGG pathway aswu00020
Class: Metabolism > Carbohydrate metabolism

The citrate cycle (TCA cycle, Krebs cycle) is an important aerobic pathway for the final steps of the oxidation of carbohydrates and fatty acids. The cycle starts with acetyl-CoA, the activated form of acetate, derived from glycolysis and pyruvate oxidation for carbohydrates and from beta oxidation of fatty acids. The two-carbon acetyl group in acetyl-CoA is transferred to the four-carbon compound of oxaloacetate to form the six-carbon compound of citrate. In a series of reactions two carbons in citrate are oxidized to CO2 and the reaction pathway supplies NADH for use in the oxidative phosphorylation and other metabolic processes. The pathway also supplies important precursor metabolites including 2-oxoglutarate. At the end of the cycle the remaining four-carbon part is transformed back to oxaloacetate. According to the genome sequence data, many organisms seem to lack genes for the full cycle, but contain genes for specific segments.

[Modules complete in this genome]
  Citrate cycle, first carbon oxidation, oxaloacetate => 2-oxoglutarate (M00010)
  Citrate cycle, second carbon oxidation, 2-oxoglutarate => oxaloacetate (M00011)
  Citrate cycle (TCA cycle, Krebs cycle) (M00009)
  Pyruvate oxidation, pyruvate => acetyl-CoA (M00307)

[Related pathways]
  Glycolysis / Gluconeogenesis; Ascorbate and aldarate metabolism; Fatty acid biosynthesis; Fatty acid degradation; Oxidative phosphorylation; Arginine biosynthesis; Alanine, aspartate and glutamate metabolism; Valine, leucine and isoleucine degradation; Tyrosine metabolism; D-Amino acid metabolism; Glyoxylate and dicarboxylate metabolism
